IMP biosynthesis via de novo pathway in Vagococcus salmoninarum

Class: Purine metabolism. Proteins placed by automatic annotation (unreviewed entries).

Sub-pathway: IMP from 5-formamido-1-(5-phospho-D-ribosyl)imidazole-4-carboxamide
Step 1 of 1: IMP cyclohydrolase (EC 3.5.4.10); phosphoribosylaminoimidazolecarboxamide formyltransferase (EC 2.1.2.3). Genes: purH (CBF35_05675, A0A429ZSS8)
  IMP + H2O = 5-formamido-1-(5-phospho-D-ribosyl)imidazole-4-carboxamide [RHEA:18445]
  (6R)-10-formyltetrahydrofolate + 5-amino-1-(5-phospho-beta-D-ribosyl)imidazole-4-carboxamide = 5-formamido-1-(5-phospho-D-ribosyl)imidazole-4-carboxamide + (6S)-5,6,7,8-tetrahydrofolate [RHEA:22192]

Sub-pathway: N(1)-(5-phospho-D-ribosyl)glycinamide from 5-phospho-alpha-D-ribose 1-diphosphate
Step 1 of 2: amidophosphoribosyltransferase (EC 2.4.2.14). Genes: purF (CBF35_05660, A0A429ZSV3)
  5-phospho-beta-D-ribosylamine + L-glutamate + diphosphate = 5-phospho-alpha-D-ribose 1-diphosphate + L-glutamine + H2O [RHEA:14905]
Step 2 of 2: phosphoribosylamine--glycine ligase (EC 6.3.4.13). Genes: purD (CBF35_05680, A0A429ZSL8)
  5-phospho-beta-D-ribosylamine + glycine + ATP = N(1)-(5-phospho-beta-D-ribosyl)glycinamide + ADP + phosphate + H(+) [RHEA:17453]

Sub-pathway: N(2)-formyl-N(1)-(5-phospho-D-ribosyl)glycinamide from N(1)-(5-phospho-D-ribosyl)glycinamide (10-formyl THF route)
Step 1 of 1: phosphoribosylglycinamide formyltransferase 1 (EC 2.1.2.2). Genes: purN (CBF35_05670, A0A429ZSK1)
  N(1)-(5-phospho-beta-D-ribosyl)glycinamide + (6R)-10-formyltetrahydrofolate = N(2)-formyl-N(1)-(5-phospho-beta-D-ribosyl)glycinamide + (6S)-5,6,7,8-tetrahydrofolate + H(+) [RHEA:15053]

Sub-pathway: 5-amino-1-(5-phospho-D-ribosyl)imidazole from N(2)-formyl-N(1)-(5-phospho-D-ribosyl)glycinamide
Step 1 of 2: phosphoribosylformylglycinamidine synthase (EC 6.3.5.3). Genes: purL (CBF35_05655, A0A429ZSQ6), purS (CBF35_05645, A0A429ZSR5)
  N(2)-formyl-N(1)-(5-phospho-beta-D-ribosyl)glycinamide + L-glutamine + ATP + H2O = 2-formamido-N(1)-(5-O-phospho-beta-D-ribosyl)acetamidine + L-glutamate + ADP + phosphate + H(+) [RHEA:17129]
Step 1 of 2: phosphoribosylformylglycinamidine synthase (EC 6.3.5.3); glutaminase (EC 3.5.1.2). Genes: purQ (CBF35_05650, A0A429ZSL9)
  N(2)-formyl-N(1)-(5-phospho-beta-D-ribosyl)glycinamide + L-glutamine + ATP + H2O = 2-formamido-N(1)-(5-O-phospho-beta-D-ribosyl)acetamidine + L-glutamate + ADP + phosphate + H(+) [RHEA:17129]
  L-glutamine + H2O = L-glutamate + NH4(+) [RHEA:15889]
Step 2 of 2: phosphoribosylformylglycinamidine cyclo-ligase (EC 6.3.3.1). Genes: purM (CBF35_05665, A0A429ZSX1)
  2-formamido-N(1)-(5-O-phospho-beta-D-ribosyl)acetamidine + ATP = 5-amino-1-(5-phospho-beta-D-ribosyl)imidazole + ADP + phosphate + H(+) [RHEA:23032]

Sub-pathway: 5-amino-1-(5-phospho-D-ribosyl)imidazole-4-carboxylate from 5-amino-1-(5-phospho-D-ribosyl)imidazole (N5-CAIR route)
Step 1 of 2: 5-(carboxyamino)imidazole ribonucleotide synthase (EC 6.3.4.18). Genes: purK (CBF35_05635, A0A429ZSS6)
  5-amino-1-(5-phospho-beta-D-ribosyl)imidazole + hydrogencarbonate + ATP = 5-carboxyamino-1-(5-phospho-D-ribosyl)imidazole + ADP + phosphate + 2 H(+) [RHEA:19317]
Step 2 of 2: 5-(carboxyamino)imidazole ribonucleotide mutase (EC 5.4.99.18). Genes: purE (CBF35_05630, A0A429ZSK9)
  5-carboxyamino-1-(5-phospho-D-ribosyl)imidazole + H(+) = 5-amino-1-(5-phospho-D-ribosyl)imidazole-4-carboxylate [RHEA:13193]

Sub-pathway: 5-amino-1-(5-phospho-D-ribosyl)imidazole-4-carboxamide from 5-amino-1-(5-phospho-D-ribosyl)imidazole-4-carboxylate
Step 1 of 2: phosphoribosylaminoimidazolesuccinocarboxamide synthase (EC 6.3.2.6). Genes: purC (CBF35_05640, A0A429ZSJ6)
  5-amino-1-(5-phospho-D-ribosyl)imidazole-4-carboxylate + L-aspartate + ATP = (2S)-2-[5-amino-1-(5-phospho-beta-D-ribosyl)imidazole-4-carboxamido]succinate + ADP + phosphate + 2 H(+) [RHEA:22628]
Step 2 of 2: adenylosuccinate lyase (EC 4.3.2.2). Genes: CBF35_03225 (A0A429ZU67)
  (2S)-2-[5-amino-1-(5-phospho-beta-D-ribosyl)imidazole-4-carboxamido]succinate = 5-amino-1-(5-phospho-beta-D-ribosyl)imidazole-4-carboxamide + fumarate [RHEA:23920]
  N(6)-(1,2-dicarboxyethyl)-AMP = fumarate + AMP [RHEA:16853]
